Organism: Helianthus annuus
Source: SunflowerCyc enzyme list, placed on PMN pathways by enzyme name (computationally predicted pathway/genome database)

Reactions in order:
1. a very-long-chain 2,3,4-saturated fatty acyl CoA + malonyl-CoA => a very-long-chain 3-oxoacyl-CoA + CO2 + coenzyme A (EC 2.3.1.199)
   enzyme: very-long-chain 3-ketoacyl-CoA synthase, encoded by HanXRQChr10g0306031, HanXRQChr10g0309921, HanXRQChr16g0529251, HanXRQChr16g0532891, HanXRQChr16g0514651, HanXRQChr07g0206701, HanXRQChr07g0200831, HanXRQChr04g0105171, HanXRQChr04g0120011, HanXRQChr09g0238421, HanXRQChr09g0238431, HanXRQChr09g0250001, HanXRQChr09g0261151, HanXRQChr09g0238401, HanXRQChr09g0268411, HanXRQChr05g0136391, HanXRQChr05g0162491, HanXRQChr13g0423581, HanXRQChr13g0402491, HanXRQChr13g0423571, HanXRQChr13g0410321, HanXRQChr12g0358261, HanXRQChr12g0376491, HanXRQChr12g0374951, HanXRQChr14g0439511, HanXRQChr14g0457541, HanXRQChr14g0435811, HanXRQChr14g0454771, HanXRQChr01g0009981, HanXRQChr01g0022181, HanXRQChr01g0006901, HanXRQChr17g0562891, HanXRQChr17g0563181, HanXRQChr17g0567501, HanXRQChr17g0562901, HanXRQChr06g0170861, HanXRQChr03g0070821, HanXRQChr03g0092661, HanXRQChr15g0480421, HanXRQChr15g0482221, HanXRQChr02g0056951, HanXRQChr02g0039711, HanXRQChr02g0039751, HanXRQChr11g0344311, HanXRQChr11g0327501, HanXRQChr08g0228321, HanXRQChr10g0290401
2. a very-long-chain 3-oxoacyl-CoA + NADPH + H+ => a very-long-chain (3R)-3-hydroxyacyl-CoA + NADP+ (EC 1.1.1.330)
   enzyme: very-long-chain 3-oxoacyl-CoA reductase, encoded by HanXRQChr10g0297581, HanXRQChr07g0196221, HanXRQChr07g0206181, HanXRQChr07g0196211, HanXRQChr07g0189301, HanXRQChr04g0117791, HanXRQChr05g0141191, HanXRQChr05g0147781, HanXRQChr05g0137661, HanXRQChr13g0393341, HanXRQChr13g0394571, HanXRQChr13g0394561, HanXRQChr13g0416351, HanXRQChr13g0408331, HanXRQChr13g0398901, HanXRQChr13g0416341, HanXRQChr13g0394541, HanXRQChr12g0385301, HanXRQChr12g0357181, HanXRQChr12g0385821, HanXRQChr14g0448271, HanXRQChr14g0453671, HanXRQChr01g0027101, HanXRQChr17g0533601, HanXRQChr17g0533591, HanXRQChr17g0533611, HanXRQChr17g0569211, HanXRQChr06g0165901, HanXRQChr06g0174871, HanXRQChr06g0165911, HanXRQChr06g0166591, HanXRQChr03g0086811, HanXRQChr03g0061121, HanXRQChr03g0086791, HanXRQChr03g0086801, HanXRQChr03g0086831, HanXRQChr03g0086771, HanXRQChr03g0086841, HanXRQChr15g0494021, HanXRQChr11g0335941, HanXRQChr11g0348351, HanXRQChr08g0234111, HanXRQChr10g0298401, HanXRQChr10g0304191, HanXRQChr10g0309121
3. a very-long-chain (3R)-3-hydroxyacyl-CoA => a very-long-chain (2E)-2-enoyl-CoA + H2O (EC 4.2.1.134)
   enzyme: very-long-chain 3-hydroxyacyl-CoA dehydratase, encoded by HanXRQChr14g0442921, HanXRQChr06g0175991, HanXRQChr11g0346981
4. a very-long-chain (2E)-2-enoyl-CoA + NADPH + H+ => a very-long-chain 2,3,4-saturated fatty acyl CoA + NADP+ (EC 1.3.1.93)
   enzyme: very-long-chain enoyl-CoA reductase, encoded by HanXRQChr14g0457911, HanXRQChr14g0455471, HanXRQChr02g0037461, HanXRQChr08g0220691

Genes (99): HanXRQChr10g0306031, HanXRQChr10g0309921, HanXRQChr16g0529251, HanXRQChr16g0532891, HanXRQChr16g0514651, HanXRQChr07g0206701, HanXRQChr07g0200831, HanXRQChr04g0105171, HanXRQChr04g0120011, HanXRQChr09g0238421, HanXRQChr09g0238431, HanXRQChr09g0250001, HanXRQChr09g0261151, HanXRQChr09g0238401, HanXRQChr09g0268411, HanXRQChr05g0136391, HanXRQChr05g0162491, HanXRQChr13g0423581, HanXRQChr13g0402491, HanXRQChr13g0423571, HanXRQChr13g0410321, HanXRQChr12g0358261, HanXRQChr12g0376491, HanXRQChr12g0374951, HanXRQChr14g0439511, HanXRQChr14g0457541, HanXRQChr14g0435811, HanXRQChr14g0454771, HanXRQChr01g0009981, HanXRQChr01g0022181, HanXRQChr01g0006901, HanXRQChr17g0562891, HanXRQChr17g0563181, HanXRQChr17g0567501, HanXRQChr17g0562901, HanXRQChr06g0170861, HanXRQChr03g0070821, HanXRQChr03g0092661, HanXRQChr15g0480421, HanXRQChr15g0482221, HanXRQChr02g0056951, HanXRQChr02g0039711, HanXRQChr02g0039751, HanXRQChr11g0344311, HanXRQChr11g0327501, HanXRQChr08g0228321, HanXRQChr10g0290401, HanXRQChr10g0297581, HanXRQChr07g0196221, HanXRQChr07g0206181, HanXRQChr07g0196211, HanXRQChr07g0189301, HanXRQChr04g0117791, HanXRQChr05g0141191, HanXRQChr05g0147781, HanXRQChr05g0137661, HanXRQChr13g0393341, HanXRQChr13g0394571, HanXRQChr13g0394561, HanXRQChr13g0416351, HanXRQChr13g0408331, HanXRQChr13g0398901, HanXRQChr13g0416341, HanXRQChr13g0394541, HanXRQChr12g0385301, HanXRQChr12g0357181, HanXRQChr12g0385821, HanXRQChr14g0448271, HanXRQChr14g0453671, HanXRQChr01g0027101, HanXRQChr17g0533601, HanXRQChr17g0533591, HanXRQChr17g0533611, HanXRQChr17g0569211, HanXRQChr06g0165901, HanXRQChr06g0174871, HanXRQChr06g0165911, HanXRQChr06g0166591, HanXRQChr03g0086811, HanXRQChr03g0061121, HanXRQChr03g0086791, HanXRQChr03g0086801, HanXRQChr03g0086831, HanXRQChr03g0086771, HanXRQChr03g0086841, HanXRQChr15g0494021, HanXRQChr11g0335941, HanXRQChr11g0348351, HanXRQChr08g0234111, HanXRQChr10g0298401, HanXRQChr10g0304191, HanXRQChr10g0309121, HanXRQChr14g0442921, HanXRQChr06g0175991, HanXRQChr11g0346981, HanXRQChr14g0457911, HanXRQChr14g0455471, HanXRQChr02g0037461, HanXRQChr08g0220691

The pathway described above is: very long chain fatty acid biosynthesis I

Identifier: PWY-5080
Synonyms: VLCFAs biosynthesis I; VLCFAs biosynthesis
Pathway class: Fatty Acid Biosynthesis
Evidence in the reference record: computational

Summary (from the reference record of this pathway):
A significant amount of the fatty acids synthesized in animals by the cytosolic enzyme complex fatty acid synthase (FAS) or taken up by the diet are further elongated into very long chain fatty acids (VLCFAs), which are at least 22 carbons in length. VLCFAs are also important in plants, where they are the main constituents of hydrophobic polymers (such as cuticular waxes, seed oils and membrane sphigolipids) that prevent dessication at the leaf surface and provide stability to pollen grains [PMID 15277688]. VLCFAs are synthesized in the endoplasmic reticulum by sequential addition of C2 moieties from malonyl-CoA to preformed C18 acyl groups derived from the de novo fatty acid biosynthesis pathway. Each elongation cycle is composed of 4 reactions, similar to that of de novo fatty acid biosynthesis, condensation of a long-chain acyl-CoA and malonyl-CoA to form a 3-oxoacyl-CoA, reduction to a 3-hydroxyacyl-CoA, dehydration to a trans-2,3-dehydroacyl-CoA, and a final reduction to yield a chain-elongated fatty acyl-CoA [PMID 16564093]. Unlike in de novo fatty acid biosynthesis, malonyl-CoA rather than a malonyl-[acp] is used in the condensing reaction. The elongation cycle is catalyzed by a membrane-bound enzyme complex, the elongase [PMID 10907783], which is composed of four enzymes, 3-ketoacyl-CoA synthase or condensing enzyme [PMID 11341960], 3-ketoacyl-CoA reductase, 3-hydroxyacyl-CoA dehydratase and enoyl-CoA reductase [PMID 15829606]. Substrate and tissue specificity of VLCFAs elongation is determined by the condensing enzyme, which catalyzes the rate-limiting reaction. Both saturated and unsaturated fatty acids are elongated via this pathway. Both NADPH and NADH were shown used as the effective reducing power in the two reduction steps, however in many reported cases NADPH is the 'preferred' reductant (reviewed in [PMID 8190743] and [PMID 16564093]).
